Sphingolipid metabolism - Rodentibacter caecimuris
KEGG pathway rhey00600
Organism: Rodentibacter caecimuris (Prokaryotes > Bacteria > other Gammaproteobacteria > Rodentibacter)
Derived from the reference map by orthology, which does not show that the pathway is active here.
Class: Metabolism > Lipid metabolism

Reactions:
* Digalactosylceramide => Galactosylceramide. Digalactosylceramide + H2O <=> Galactosylceramide + D-Galactose (R04019, EC 3.2.1.22). Catalysed by alpha-galactosidase: FEE42_02840.
* Lactosylceramide => Glucosylceramide. Lactosylceramide + H2O <=> Glucosylceramide + D-Galactose (R03355, EC 3.2.1.23). Catalysed by beta-galactosidase: FEE42_12365.
* alpha-D-Galactosyl-(1->4)-beta-D-galactosyl-(1->4)-beta-D-glucosyl-(1<->1)-ceramide => Lactosylceramide. alpha-D-Galactosyl-(1->4)-beta-D-galactosyl-(1->4)-beta-D-glucosyl-(1<->1)-ceramide + H2O <=> D-Galactose + Lactosylceramide (R03618, EC 3.2.1.22). Catalysed by alpha-galactosidase: FEE42_02840.

Compounds on the reference map, across all species:
L-Serine; Palmitoyl-CoA; N-Acylsphingosine; Sphingosine; Ethanolamine phosphate; Sphingomyelin; Sphinganine; Sphinganine 1-phosphate; Glucosylceramide; Lactosylceramide; Psychosine; Galactosylceramide; 3-Dehydrosphinganine; Ceramide 1-phosphate; D-Glucosylsphingosine; Globoside; Lactosylceramide sulfate; Sphingosyl-phosphocholine; GM3; alpha-D-Galactosyl-(1->4)-beta-D-galactosyl-(1->4)-beta-D-glucosyl-(1<->1)-ceramide; N-Acetyl-D-galactosaminyl-(N-acetylneuraminyl)-D-galactosyl-D-glucosylceramide; D-Galactosyl-N-acetyl-D-galactosaminyl-(N-acetylneuraminyl)-D-galactosyl-D-glucosylceramide; Ceramide 2-aminoethylphosphonate; Ceramide phosphoethanolamine; Sphingosine 1-phosphate; Sulfatide; Digalactosylceramide; Digalactosylceramide sulfate; GM4; GA2; GA1; Dihydroceramide; Phytosphingosine; Phytoceramide; Gangliotriaosylceramide-II3 sulfate; Oxidized ceramide

Related pathways:
* Glycine, serine and threonine metabolism
